Citric Acid Cycle in Salimicrobium flavidum DSM 23127
Subsystem of EMBL GEMs Salimicrobium flavidum DSM 23127, a genome-scale metabolic model of Salimicrobium flavidum DSM 23127. It holds 13 reactions and 17 genes.
The model file names no subsystems; reactions are grouped by the subsystem or pathway that their identifiers have in BiGG, VMH, KEGG or MetaCyc, so a group may be only a fragment of its pathway.

1. Fumarase, EC 4.2.1.2
   Fumarate + H2O <-> L-Malate  (cytosol)
   Genes: WP_076558648.1

2. Malate dehydrogenase, EC 1.1.1.37
   L-Malate + NAD+ <-> H+ + NADH + Oxaloacetate  (cytosol)
   Genes: WP_076559452.1

3. Citrate synthase, EC 2.3.3.3
   Acetyl-CoA + H2O + Oxaloacetate -> Citrate + CoA + H+  (cytosol)
   Genes: WP_076559456.1

4. Aconitase, EC 4.2.1.3
   Citrate <-> Isocitrate  (cytosol)
   Genes: WP_076556580.1

5. Aconitase (half-reaction B, Isocitrate hydro-lyase), EC 4.2.1.3
   Cis-Aconitate + H2O <-> Isocitrate  (cytosol)
   Genes: WP_076557108.1

6. Isocitrate dehydrogenase (NADP), EC 1.1.1.42
   Isocitrate + NADP+ <-> 2-Oxoglutarate + CO2 + NADPH  (cytosol)
   Genes: WP_076559453.1

7. 2-Oxogluterate dehydrogenase, EC 2.3.1.61
   2-Oxoglutarate + CoA + NAD+ -> CO2 + NADH + Succinyl-CoA  (cytosol)
   Genes: WP_076556791.1 and WP_076558580.1 and WP_076558582.1

8. Succinyl-CoA synthetase (ADP-forming), EC 6.2.1.5
   ATP + CoA + Succinate <-> ADP + Phosphate + Succinyl-CoA  (cytosol)
   Genes: WP_076556682.1 and WP_076556683.1

9. 2 oxoglutarate decarboxylase, EC 4.1.1.71
   2-Oxoglutarate + H+ -> CO2 + Succinic semialdehyde  (cytosol)
   Genes: WP_076558010.1

10. Aconitase (half-reaction A, Citrate hydro-lyase), EC 4.2.1.3
   Citrate <-> Cis-Aconitate + H2O  (cytosol)
   Genes: WP_076557108.1

11. Malate dehydrogenase (ubiquinone 8 as acceptor)
   L-Malate + Ubiquinone-8 -> Oxaloacetate + Ubiquinol-8  (cytosol)
   Genes: WP_076560352.1

12. Malate dehydrogenase (menaquinone 8 as acceptor)
   L-Malate + Menaquinone 8 -> Menaquinol 8 + Oxaloacetate  (cytosol)
   Genes: WP_076558948.1

13. Succinate dehydrogenase, EC 1.3.5.1
   FADH2 + Fumarate -> FAD + Succinate  (cytosol)
   Genes: WP_076559381.1 and WP_076559382.1 and WP_076559385.1

Genes: WP_076556580.1, WP_076557108.1, WP_076556791.1, WP_076558580.1, WP_076558582.1, WP_076559456.1, WP_076558648.1, WP_076559453.1, WP_076559452.1, WP_076560352.1, WP_076558948.1, WP_076558010.1, WP_076559381.1, WP_076559382.1, WP_076559385.1, WP_076556682.1, WP_076556683.1